A KEGG organism pathway
Organism: Sulfurimonas marina (Prokaryotes > Bacteria > Campylobacterota > Sulfurimonas)
Projected from a reference pathway through KEGG orthologs, so not all of it need apply to this organism.
Only part of this genome's gene assignments is listed here.

Reaction sequence 1 (genes listed for only part of it):
1. GTP => 2,5-Diamino-6-(5-phospho-D-ribosylamino)pyrimidin-4(3H)-one. GTP + 4 H2O <=> Formate + 2,5-Diamino-6-(5-phospho-D-ribosylamino)pyrimidin-4(3H)-one + 2 Orthophosphate (R00425, EC 3.5.4.25). Catalysed by GTP cyclohydrolase II: ribA (FJR03_01570); 3,4-dihydroxy 2-butanone 4-phosphate synthase / GTP cyclohydrolase II: FJR03_06815.
2. 2,5-Diamino-6-(5-phospho-D-ribosylamino)pyrimidin-4(3H)-one => 5-Amino-6-(5'-phosphoribosylamino)uracil. 2,5-Diamino-6-(5-phospho-D-ribosylamino)pyrimidin-4(3H)-one + H2O <=> 5-Amino-6-(5'-phosphoribosylamino)uracil + Ammonia (R03459, EC 3.5.4.26). Catalysed by diaminohydroxyphosphoribosylaminopyrimidine deaminase / 5-amino-6-(5-phosphoribosylamino)uracil reductase: ribD (FJR03_07825).
3. 5-Amino-6-(5'-phosphoribosylamino)uracil => 5-Amino-6-(5'-phospho-D-ribitylamino)uracil. 5-Amino-6-(5'-phospho-D-ribitylamino)uracil + NADP+ <=> 5-Amino-6-(5'-phosphoribosylamino)uracil + NADPH + H+ (R03458, EC 1.1.1.193). Catalysed by diaminohydroxyphosphoribosylaminopyrimidine deaminase / 5-amino-6-(5-phosphoribosylamino)uracil reductase: ribD.
4. 5-Amino-6-(5'-phospho-D-ribitylamino)uracil => 5-Amino-6-(1-D-ribitylamino)uracil. Reaction R07280.
5. New starting compound: D-Ribulose 5-phosphate => L-3,4-Dihydroxybutan-2-one 4-phosphate. D-Ribulose 5-phosphate <=> L-3,4-Dihydroxybutan-2-one 4-phosphate + Formate (R07281, EC 4.1.99.12). Catalysed by 3,4-dihydroxy 2-butanone 4-phosphate synthase / GTP cyclohydrolase II: FJR03_06815.
6. 5-Amino-6-(1-D-ribitylamino)uracil + L-3,4-Dihydroxybutan-2-one 4-phosphate => 6,7-Dimethyl-8-(D-ribityl)lumazine. 5-Amino-6-(1-D-ribitylamino)uracil + L-3,4-Dihydroxybutan-2-one 4-phosphate <=> 6,7-Dimethyl-8-(D-ribityl)lumazine + 2 H2O + Orthophosphate (R04457, EC 2.5.1.78). Catalysed by 6,7-dimethyl-8-ribityllumazine synthase: FJR03_01680.
7. 6,7-Dimethyl-8-(D-ribityl)lumazine => Riboflavin. 2 6,7-Dimethyl-8-(D-ribityl)lumazine <=> Riboflavin + 5-Amino-6-(1-D-ribitylamino)uracil (R00066, EC 2.5.1.9). Catalysed by riboflavin synthase: ribE (FJR03_10235).
8. Riboflavin => FMN. ATP + Riboflavin <=> ADP + FMN (R00549, EC 2.7.1.26). Catalysed by riboflavin kinase / FMN adenylyltransferase: FJR03_03940.
9. FMN => FAD. ATP + FMN <=> Diphosphate + FAD (R00161, EC 2.7.7.2). Catalysed by riboflavin kinase / FMN adenylyltransferase: FJR03_03940.

Further reactions:
  Reduced FMN => Dimethylbenzimidazole. Reduced FMN + Oxygen <=> Dimethylbenzimidazole + D-Erythrose 4-phosphate + H2O (R09083, EC 1.13.11.79). Catalysed by 5,6-dimethylbenzimidazole synthase: bluB (FJR03_00445).
  Dimethylallyl phosphate + Reduced FMN => Prenylated FMNH2. Dimethylallyl phosphate + Reduced FMN <=> Prenylated FMNH2 + Orthophosphate (R11225, EC 2.5.1.129). Catalysed by flavin prenyltransferase: FJR03_06100.

The pathway described above: Riboflavin metabolism - Sulfurimonas marina
KEGG pathway smax00740
Class: Metabolism > Metabolism of cofactors and vitamins
